N(7)-methylguanine-tRNA biosynthesis in Colletotrichum sojae

Class: tRNA modification. Proteins placed by automatic annotation (unreviewed entries).

Member: tRNA (guanine(46)-N(7))-methyltransferase (EC 2.1.1.33). Genes: TRM8 (CSOJ01_15005, A0A8H6IP90)
  guanosine(46) in tRNA + S-adenosyl-L-methionine = N(7)-methylguanosine(46) in tRNA + S-adenosyl-L-homocysteine [RHEA:42708]
Other members. Genes: CSOJ01_03212 (A0A8H6N1C6)
